Organism: Saprolegnia diclina VS20. Proteins placed by automatic annotation (unreviewed entries).

Sub-pathway: D-glyceraldehyde 3-phosphate and glycerone phosphate from D-glucose
Step 2 of 4: glucose-6-phosphate isomerase (EC 5.3.1.9). Genes: pgi (SDRG_07689, T0QAG3)
  alpha-D-glucose 6-phosphate = beta-D-fructose 6-phosphate [RHEA:11816]
Step 3 of 4: 6-phosphofructokinase (EC 2.7.1.11). Genes: SDRG_15746 (T0PVW6)
  beta-D-fructose 6-phosphate + ATP = beta-D-fructose 1,6-bisphosphate + ADP + H(+) [RHEA:16109]
Step 4 of 4: fructose-bisphosphate aldolase (EC 4.1.2.13). Genes: SDRG_01621 (T0S8P5)
  beta-D-fructose 1,6-bisphosphate = D-glyceraldehyde 3-phosphate + dihydroxyacetone phosphate [RHEA:14729]

Sub-pathway: D-glyceraldehyde 3-phosphate from glycerone phosphate
Step 1 of 1: triose-phosphate isomerase (EC 5.3.1.1). Genes: SDRG_16719 (T0R7C4)
  D-glyceraldehyde 3-phosphate = dihydroxyacetone phosphate [RHEA:18585]

Sub-pathway: pyruvate from D-glyceraldehyde 3-phosphate
Step 1 of 5: glyceraldehyde-3-phosphate dehydrogenase (phosphorylating) (EC 1.2.1.12); glyceraldehyde-3-phosphate dehydrogenase (NAD(P)(+)) (phosphorylating) (EC 1.2.1.59). Genes: SDRG_09208 (T0Q5S7)
  D-glyceraldehyde 3-phosphate + phosphate + NAD(+) = (2R)-3-phospho-glyceroyl phosphate + NADH + H(+) [RHEA:10300]
Step 2 of 5: phosphoglycerate kinase (EC 2.7.2.3). Genes: SDRG_06960 (T0QCQ2), SDRG_01872 (T0S6L2)
  (2R)-3-phosphoglycerate + ATP = (2R)-3-phospho-glyceroyl phosphate + ADP [RHEA:14801]
Step 5 of 5: pyruvate kinase (EC 2.7.1.40). Genes: SDRG_10512 (T0QDQ7), SDRG_05909 (T0QEY4), SDRG_02179 (T0R1Q6), SDRG_13431 (T0RGC6)
  pyruvate + ATP = phosphoenolpyruvate + ADP + H(+) [RHEA:18157]

Not placed at a step:
Other members. Genes: SDRG_14982 (T0PP17), SDRG_00725 (T0QUI1), SDRG_00396 (T0QWQ8)

Pathway: glycolysis (carbohydrate degradation) in Saprolegnia diclina VS20.
